Organism: Marinobacter nanhaiticus D15-8W. Proteins placed by automatic annotation (unreviewed entries).

Sub-pathway: heme O from protoheme
Step 1 of 1: heme o synthase (EC 2.5.1.141). Genes: cyoE (J057_07971, N6WUP8), cyoE (J057_07756, N6X2G0)
  heme b + (2E,6E)-farnesyl diphosphate + H2O = Fe(II)-heme o + diphosphate [RHEA:28070]

Pathway: heme O biosynthesis (porphyrin-containing compound metabolism) in Marinobacter nanhaiticus D15-8W.
